# Mycolic acid biosynthesis - Streptosporangium roseum
KEGG pathway sro00074
Organism: Streptosporangium roseum (Prokaryotes > Bacteria > Actinomycetota > Streptosporangium)
Derived from the reference map by orthology, which does not show that the pathway is active here.
Class: Metabolism > Lipid metabolism

Reactions
  Acetyl-CoA => Malonyl-CoA. ATP + Acetyl-CoA + HCO3- <=> ADP + Orthophosphate + Malonyl-CoA (R00742, EC 6.4.1.2). Catalysed by acetyl-CoA/propionyl-CoA/long-chain acyl-CoA carboxylase, biotin carboxylase, biotin carboxyl carrier protein: Sros_1299, Sros_3798; acetyl-CoA/propionyl-CoA carboxylase carboxyl transferase subunit: Sros_7058.
  Malonyl-CoA + Acyl-carrier protein => Malonyl-[acyl-carrier protein]. Malonyl-CoA + Acyl-carrier protein <=> CoA + Malonyl-[acyl-carrier protein] (R01626, EC 2.3.1.39). Catalysed by [acyl-carrier-protein] S-malonyltransferase: Sros_4997, Sros_7054.
  Long-chain trans-2-enoyl-[acyl-carrier protein] => Long-chain acyl-[acyl-carrier protein]. Long-chain acyl-[acyl-carrier protein] + NAD+ <=> Long-chain trans-2-enoyl-[acyl-carrier protein] + NADH + H+ (R13261, EC 1.3.1.118). Catalysed by meromycolic acid enoyl-[acyl-carrier protein] reductase: Sros_5937.
  Very-long-chain trans-2-enoyl-[acyl-carrier protein] => Very-long-chain acyl-[acyl-carrier protein]. Very-long-chain acyl-[acyl-carrier protein] + NAD+ <=> Very-long-chain trans-2-enoyl-[acyl-carrier protein] + NADH + H+ (R13265, EC 1.3.1.118). Catalysed by meromycolic acid enoyl-[acyl-carrier protein] reductase: Sros_5937.
  Ultra-long-chain mono-unsaturated trans-2-enoyl-[acyl-carrier protein] => Ultra-long-chain mono-unsaturated acyl-[acyl-carrier protein]. Ultra-long-chain mono-unsaturated acyl-[acyl-carrier protein] + NAD+ <=> Ultra-long-chain mono-unsaturated trans-2-enoyl-[acyl-carrier protein] + NADH + H+ (R13269, EC 1.3.1.118). Catalysed by meromycolic acid enoyl-[acyl-carrier protein] reductase: Sros_5937.
  Ultra-long-chain di-unsaturated trans-2-enoyl-[acyl-carrier protein] => Ultra-long-chain di-unsaturated acyl-[acyl-carrier protein]. Ultra-long-chain di-unsaturated acyl-[acyl-carrier protein] + NAD+ <=> Ultra-long-chain di-unsaturated trans-2-enoyl-[acyl-carrier protein] + NADH + H+ (R13273, EC 1.3.1.118). Catalysed by meromycolic acid enoyl-[acyl-carrier protein] reductase: Sros_5937.
  Very-long-chain acyl-CoA => Very-long-chain alpha-carboxyacyl-CoA. ATP + Very-long-chain acyl-CoA + HCO3- <=> ADP + Orthophosphate + Very-long-chain alpha-carboxyacyl-CoA (R13256, EC 6.4.1.-). Catalysed by acetyl-CoA/propionyl-CoA/long-chain acyl-CoA carboxylase, biotin carboxylase, biotin carboxyl carrier protein: Sros_1299, Sros_3798; propionyl-CoA/long-chain acyl-CoA carboxylase carboxyl transferase subunit: Sros_1320; acyl-CoA carboxylase epsilon subunit: Sros_7006.
  Trehalose monomycolate => Trehalose dimycolate. 2 Trehalose monomycolate <=> alpha,alpha-Trehalose + Trehalose dimycolate (R13277, EC 2.3.1.122). Catalysed by diacylglycerol O-acyltransferase / trehalose O-mycolyltransferase / mycolyltransferase Ag85: Sros_3320.
  Trehalose monomycolate => mAGP. Trehalose monomycolate + AGP <=> alpha,alpha-Trehalose + mAGP (R13278, EC 2.3.1.-). Catalysed by diacylglycerol O-acyltransferase / trehalose O-mycolyltransferase / mycolyltransferase Ag85: Sros_3320.
  Trehalose monomycolate + D-Glucose => Glucose monomycolate. Trehalose monomycolate + D-Glucose <=> alpha,alpha-Trehalose + Glucose monomycolate (R13280, EC 2.3.1.-). Catalysed by diacylglycerol O-acyltransferase / trehalose O-mycolyltransferase / mycolyltransferase Ag85: Sros_3320.
  Apo-[acyl-carrier protein] => Acyl-carrier protein. CoA + Apo-[acyl-carrier protein] <=> Adenosine 3',5'-bisphosphate + Acyl-carrier protein (R01625, EC 2.7.8.7). Catalysed by holo-[acyl-carrier protein] synthase: Sros_1139; enterobactin synthetase component D / holo-[acyl-carrier protein] synthase: Sros_3805.

Other genes on the map
  Sros_1769: acyl carrier protein [K02078]
  Sros_4187: hypothetical protein [K02078]
  Sros_7056: acyl carrier protein [K02078]
  Sros_1903: hypothetical protein [K03921; EC 1.14.19.2, 1.14.19.11, 1.14.19.26]
